Cytoskeleton organisation > microtubular network > microtubule Tubulin heterodimer formation > gamma-Tubulin Ring Complex (gamma-TuRC) > component GCP4
Sorghum bicolor, MapMan bin assignment (PLAZA 5.0)

Identifier: 20.1.2.1.4
Parent bin: Cytoskeleton organisation > microtubular network > microtubule Tubulin heterodimer formation > gamma-Tubulin Ring Complex (gamma-TuRC)

Genes assigned to this bin (1):
- LOC8076003 (gamma-tubulin complex component 4)
